A KEGG organism pathway
Organism: Kocuria palustris (Prokaryotes > Bacteria > Actinomycetota > Kocuria)
Derived from the reference map by orthology, which does not show that the pathway is active here.

Genes
- KPaMU14_10505: endonuclease III [K10773; EC 3.2.2.-, 4.2.99.18]
- KPaMU14_02310: uracil-DNA glycosylase [K03648; EC 3.2.2.27]
- KPaMU14_01615: Fe-S cluster assembly protein HesB [K03575; EC 3.2.2.31]
- KPaMU14_07820: DNA-3-methyladenine glycosidase [K03652; EC 3.2.2.21]
- KPaMU14_04535: formamidopyrimidine-DNA glycosylase [K10563; EC 3.2.2.23, 4.2.99.18]
- KPaMU14_04995: formamidopyrimidine-DNA glycosylase [K05522; EC 3.2.2.-, 4.2.99.18]
- KPaMU14_11165: hypothetical protein [K05522; EC 3.2.2.-, 4.2.99.18]
- KPaMU14_07380: 3-methyladenine DNA glycosylase [K01246; EC 3.2.2.20]
- KPaMU14_03180: DNA glycosylase [K03649; EC 3.2.2.28]
- KPaMU14_02545: exodeoxyribonuclease III [K01142; EC 3.1.11.2]
- KPaMU14_11535: exodeoxyribonuclease III [K01142; EC 3.1.11.2]
- KPaMU14_06025: DNA polymerase I [K02335; EC 2.7.7.7]
- KPaMU14_08875: aromatic ring-opening dioxygenase LigA [K01972; EC 6.5.1.2]

Name of this pathway: Base excision repair - Kocuria palustris
KEGG pathway kpl03410
Class: Genetic Information Processing > Replication and repair
